# DNA replication - Salinarchaeum sp. Harcht-Bsk1
KEGG pathway sali03030
Organism: Salinarchaeum sp. Harcht-Bsk1 (Prokaryotes > Archaea > Methanobacteriota > Salinarchaeum)
Genes are placed on KEGG's reference pathway by orthology. The organism may not use every step.
Class: Genetic Information Processing > Replication and repair

Genes:
L593_09995: DNA primase [K02316; EC 2.7.7.101]
L593_09300: ribonuclease H [K03469; EC 3.1.26.4]
rnhB (L593_07500): ribonuclease HII [K03470; EC 3.1.26.4]
ligA (L593_15070): NAD-dependent DNA ligase LigA [K01972; EC 6.5.1.2]
L593_02195: DNA-directed DNA polymerase type II [K02319; EC 2.7.7.7]
L593_10335: DNA polymerase I [K02319; EC 2.7.7.7]
L593_07505: DNA polymerase II small subunit [K02323; EC 2.7.7.7]
L593_08375: DNA polymerase II large subunit [K02322; EC 2.7.7.7]
L593_12695: MCM family protein [K10726; EC 5.6.2.3]
L593_05060: DNA primase small subunit [K02683; EC 2.7.7.102]
L593_07530: DNA primase large subunit [K18882]
L593_01675: replication factor A [K07466]
L593_07935: DNA polymerase sliding clamp [K04802]
L593_02735: replication factor C small subunit 2 [K04801]
rfc (L593_07970): replication factor C small subunit [K04801]
L593_14805: replication factor C large subunit [K04800]
L593_03125: DNA/RNA helicase, superfamily i [K10742; EC 5.6.2.3, 3.1.-.-]
L593_00215: flap endonuclease-1 [K04799; EC 3.1.-.-]
